Pathway: Glycolysis / Gluconeogenesis - Mahella australiensis
KEGG pathway mas00010
Organism: Mahella australiensis (Prokaryotes > Bacteria > Clostridia > Mahella)
The steps and any description are KEGG's general ones. This genome's genes are matched to them by orthology.
Class: Metabolism > Carbohydrate metabolism

Glycolysis is the process of converting glucose into pyruvate and generating small amounts of ATP (energy) and NADH (reducing power). It is a central pathway that produces important precursor metabolites: six-carbon compounds of glucose-6P and fructose-6P and three-carbon compounds of glycerone-P, glyceraldehyde-3P, glycerate-3P, phosphoenolpyruvate, and pyruvate. Acetyl-CoA, another important precursor metabolite, is produced by oxidative decarboxylation of pyruvate. When the enzyme genes of this pathway are examined in completely sequenced genomes, the reaction steps of three-carbon compounds from glycerone-P to pyruvate form a conserved core module, which is found in almost all organisms and which sometimes contains operon structures in bacterial genomes. Gluconeogenesis is a synthesis pathway of glucose from noncarbohydrate precursors. It is essentially a reversal of glycolysis with minor variations of alternative paths.

## Glycolysis (Embden-Meyerhof pathway), glucose => pyruvate (module M00001, complete in this genome)
Step 1: alpha-D-Glucose => alpha-D-Glucose 6-phosphate. ATP + alpha-D-Glucose <=> ADP + alpha-D-Glucose 6-phosphate (R01786, EC 2.7.1.2). Catalysed by glucokinase: Mahau_1765, Mahau_2022, Mahau_0836, Mahau_1834.
Step 2: alpha-D-Glucose 6-phosphate <=> D-Fructose 6-phosphate (R13199, EC 5.3.1.9). Catalysed by glucose/mannose-6-phosphate isomerase: Mahau_1836, Mahau_1672.
Step 3: D-Fructose 6-phosphate => D-Fructose 1,6-bisphosphate. ATP + D-Fructose 6-phosphate <=> ADP + D-Fructose 1,6-bisphosphate (R00756, EC 2.7.1.11). Catalysed by 6-phosphofructokinase 1: Mahau_1865; ATP-dependent phosphofructokinase / diphosphate-dependent phosphofructokinase: Mahau_2254.
Step 4: D-Fructose 1,6-bisphosphate <=> Glycerone phosphate + D-Glyceraldehyde 3-phosphate (R01068, EC 4.1.2.13). Catalysed by fructose-bisphosphate aldolase, class II: Mahau_1377, Mahau_0254, Mahau_0823, Mahau_2034, Mahau_1673, Mahau_2707.
Step 5: Glycerone phosphate <=> D-Glyceraldehyde 3-phosphate. D-Glyceraldehyde 3-phosphate <=> Glycerone phosphate (R01015, EC 5.3.1.1). Catalysed by triosephosphate isomerase (TIM): Mahau_1479.
Step 6: D-Glyceraldehyde 3-phosphate <=> 3-Phospho-D-glyceroyl phosphate. D-Glyceraldehyde 3-phosphate + Orthophosphate + NAD+ <=> 3-Phospho-D-glyceroyl phosphate + NADH + H+ (R01061, EC 1.2.1.12). Catalysed by glyceraldehyde 3-phosphate dehydrogenase (phosphorylating): Mahau_1481.
Step 7: 3-Phospho-D-glyceroyl phosphate <=> 3-Phospho-D-glycerate. ATP + 3-Phospho-D-glycerate <=> ADP + 3-Phospho-D-glyceroyl phosphate (R01512, EC 2.7.2.3). Catalysed by phosphoglycerate kinase: Mahau_1480.
Step 8: 3-Phospho-D-glycerate <=> 2-Phospho-D-glycerate. 2-Phospho-D-glycerate <=> 3-Phospho-D-glycerate (R01518, EC 5.4.2.12). Catalysed by 2,3-bisphosphoglycerate-independent phosphoglycerate mutase: Mahau_1478.
Step 9: 2-Phospho-D-glycerate <=> Phosphoenolpyruvate. 2-Phospho-D-glycerate <=> Phosphoenolpyruvate + H2O (R00658, EC 4.2.1.11). Catalysed by enolase 1/2/3: Mahau_1477.
Step 10: Phosphoenolpyruvate => Pyruvate. ATP + Pyruvate <=> ADP + Phosphoenolpyruvate (R00200, EC 2.7.1.40). Catalysed by pyruvate kinase: Mahau_1398.

## Gluconeogenesis, oxaloacetate => fructose-6P (module M00003, partly present)
Step 1: Oxaloacetate => Phosphoenolpyruvate. GTP + Oxaloacetate <=> GDP + Phosphoenolpyruvate + CO2 (R00431, EC 4.1.1.32). Catalysed by phosphoenolpyruvate carboxykinase (GTP): Mahau_2356. Alternatively: ITP + Oxaloacetate <=> IDP + Phosphoenolpyruvate + CO2 (R00726, EC 4.1.1.32). Catalysed by phosphoenolpyruvate carboxykinase (GTP): Mahau_2356.
Step 2: Phosphoenolpyruvate <=> 2-Phospho-D-glycerate. Reaction R00658 (Mahau_1477), as in step 9 of module M00001.
Step 3: 2-Phospho-D-glycerate <=> 3-Phospho-D-glycerate. Reaction R01518 (Mahau_1478), as in step 8 of module M00001.
Step 4: 3-Phospho-D-glycerate <=> 3-Phospho-D-glyceroyl phosphate. Reaction R01512 (Mahau_1480), as in step 7 of module M00001.
Step 5: 3-Phospho-D-glyceroyl phosphate <=> D-Glyceraldehyde 3-phosphate. Reaction R01061 (Mahau_1481), as in step 6 of module M00001.
Step 6: D-Glyceraldehyde 3-phosphate <=> Glycerone phosphate. Reaction R01015 (Mahau_1479), as in step 5 of module M00001.
Step 7: Glycerone phosphate + D-Glyceraldehyde 3-phosphate <=> D-Fructose 1,6-bisphosphate. Reaction R01068 (Mahau_1377, Mahau_0254, Mahau_0823, Mahau_2034, Mahau_1673, Mahau_2707), as in step 4 of module M00001.
Step 8: D-Fructose 1,6-bisphosphate => D-Fructose 6-phosphate. Reaction R00762. No gene is listed for this step.

## Further reactions
Pyruvate <=> Acetyl-CoA. 2 Reduced ferredoxin + Acetyl-CoA + CO2 + 2 H+ <=> 2 Oxidized ferredoxin + Pyruvate + CoA (R01196, EC 1.2.7.1, 1.2.7.11). Catalysed by pyruvate ferredoxin oxidoreductase alpha subunit: Mahau_2008; pyruvate ferredoxin oxidoreductase beta subunit: Mahau_2007; pyruvate ferredoxin oxidoreductase delta subunit: Mahau_2009; pyruvate ferredoxin oxidoreductase gamma subunit: Mahau_2010; 2-oxoglutarate/2-oxoacid ferredoxin oxidoreductase subunit alpha: Mahau_1842, Mahau_0642; 2-oxoglutarate/2-oxoacid ferredoxin oxidoreductase subunit beta: Mahau_1841, Mahau_0641.
beta-D-Glucose => beta-D-Glucose 6-phosphate. ATP + beta-D-Glucose <=> ADP + beta-D-Glucose 6-phosphate (R01600, EC 2.7.1.2). Catalysed by glucokinase: Mahau_1765, Mahau_2022, Mahau_0836, Mahau_1834.
alpha-D-Glucose 6-phosphate <=> beta-D-Glucose 6-phosphate (R02739, EC 5.3.1.9). Catalysed by glucose/mannose-6-phosphate isomerase: Mahau_1836, Mahau_1672.
alpha-D-Glucose 6-phosphate <=> beta-D-Fructose 6-phosphate (R02740, EC 5.3.1.9). Catalysed by glucose/mannose-6-phosphate isomerase: Mahau_1836, Mahau_1672.
D-Fructose 6-phosphate <=> D-Fructose 1,6-bisphosphate. Diphosphate + D-Fructose 6-phosphate <=> Orthophosphate + D-Fructose 1,6-bisphosphate (R00764, EC 2.7.1.90). Catalysed by ATP-dependent phosphofructokinase / diphosphate-dependent phosphofructokinase: Mahau_2254.
Pyruvate <=> Phosphoenolpyruvate. ATP + Pyruvate + Orthophosphate <=> AMP + Phosphoenolpyruvate + Diphosphate (R00206, EC 2.7.9.1). Catalysed by pyruvate, orthophosphate dikinase: Mahau_0283.
Acetaldehyde <=> Acetate. Acetaldehyde + NAD+ + H2O <=> Acetate + NADH + H+ (R00710, EC 1.2.1.3). Catalysed by aldehyde dehydrogenase (NAD+): Mahau_2111.
(S)-Lactate <=> Pyruvate. (S)-Lactate + NAD+ <=> Pyruvate + NADH + H+ (R00703, EC 1.1.1.27). Catalysed by L-lactate dehydrogenase: Mahau_0488.
Ethanol <=> Acetaldehyde. Ethanol + NADP+ <=> Acetaldehyde + NADPH + H+ (R00746, EC 1.1.1.2). Catalysed by alcohol dehydrogenase (NADP+): Mahau_2298.
Ethanol <=> Acetaldehyde. Ethanol + NAD+ <=> Acetaldehyde + NADH + H+ (R00754, EC 1.1.1.1). Catalysed by alcohol dehydrogenase: Mahau_2786; acetaldehyde dehydrogenase / alcohol dehydrogenase: acetaldehyde dehydrogenase (Mahau_2335).
D-Glucose 1-phosphate <=> alpha-D-Glucose 6-phosphate (R00959, EC 5.4.2.2). Catalysed by phosphomannomutase / phosphoglucomutase: Mahau_1369.
Salicin 6-phosphate => beta-D-Glucose 6-phosphate. Salicin 6-phosphate + H2O <=> Salicyl alcohol + beta-D-Glucose 6-phosphate (R05134, EC 3.2.1.86). Catalysed by 6-phospho-beta-glucosidase: Mahau_0161.
Arbutin 6-phosphate => beta-D-Glucose 6-phosphate. Arbutin 6-phosphate + H2O <=> Hydroquinone + beta-D-Glucose 6-phosphate (R05133, EC 3.2.1.86). Catalysed by 6-phospho-beta-glucosidase: Mahau_0161.

## Compounds on the reference map, across all species
Pyruvate; Acetyl-CoA; D-Glucose; Acetate; Oxaloacetate; Thiamin diphosphate; Phosphoenolpyruvate; Acetaldehyde; D-Fructose 6-phosphate; D-Glucose 1-phosphate; Glycerone phosphate; D-Glyceraldehyde 3-phosphate; (S)-Lactate; 3-Phospho-D-glycerate; beta-D-Glucose; 3-Phospho-D-glyceroyl phosphate; alpha-D-Glucose; D-Fructose 1,6-bisphosphate; Ethanol; 2-Phospho-D-glycerate; alpha-D-Glucose 6-phosphate; 2,3-Bisphospho-D-glycerate; beta-D-Glucose 6-phosphate; Salicin; 2-(alpha-Hydroxyethyl)thiamine diphosphate; Arbutin; Arbutin 6-phosphate; Salicin 6-phosphate; Enzyme N6-(lipoyl)lysine; Enzyme N6-(dihydrolipoyl)lysine; [Dihydrolipoyllysine-residue acetyltransferase] S-acetyldihydrolipoyllysine

## Modules complete in this genome
Glycolysis, core module involving three-carbon compounds (M00002)
Glycolysis (Embden-Meyerhof pathway), glucose => pyruvate (M00001)
Pyruvate oxidation, pyruvate => acetyl-CoA (M00307)

## Related pathways
Citrate cycle (TCA cycle); Pentose phosphate pathway; Starch and sucrose metabolism; Pyruvate metabolism; Propanoate metabolism; Carbon fixation by Calvin cycle
